fwgem Scytosiphon promiscuus MALE, a genome-scale metabolic model of Scytosiphon promiscuus: subsystems with one or two reactions (part 9 of 10)

ammonia oxidation III
- pyruvate + hydroxylamine → pyruvic oxime + H2O in the cytosol. RXN-3482, no gene assigned.

glutamate removal from folates
- a tetrahydrofolate + H2O → L-glutamate + 5,6,7,8-tetrahydrofolate in the cytosol. Folatepolyglutamate(n), encoded by S_promiscuus_M_contig20_5698_1.

bacteriochlorophyll d biosynthesis
- chlorophyllide a2 + NADPH + H+ → chlorophyllide a + NADP+ in the cytosol. chlorophyllide-a:NADP+ oxidoreductase, encoded by S_promiscuus_M_contig11_1423_1.

chlorophyll a biosynthesis I
- chlorophyllide a2 + NADPH + H+ → chlorophyllide a + NADP+ in the cytosol. chlorophyllide-a:NADP+ oxidoreductase, encoded by S_promiscuus_M_contig11_1423_1.

chlorophyll a biosynthesis II
- chlorophyllide a2 + NADPH + H+ → chlorophyllide a + NADP+ in the cytosol. chlorophyllide-a:NADP+ oxidoreductase, encoded by S_promiscuus_M_contig11_1423_1.
- H+ + chlorophyllide a + geranylgeranyl diphosphate → geranylgeranyl chlorophyll a + diphosphate in the cytosol. RXN-7663, encoded by (S_promiscuus_M_contig4_12029_1) or (S_promiscuus_M_contig2_5081_1).

bacteriochlorophyll c biosynthesis
- chlorophyllide a2 + NADPH + H+ → chlorophyllide a + NADP+ in the cytosol. chlorophyllide-a:NADP+ oxidoreductase, encoded by S_promiscuus_M_contig11_1423_1.

bacteriochlorophyll a biosynthesis
- chlorophyllide a2 + NADPH + H+ → chlorophyllide a + NADP+ in the cytosol. chlorophyllide-a:NADP+ oxidoreductase, encoded by S_promiscuus_M_contig11_1423_1.

bacteriochlorophyll e biosynthesis
- chlorophyllide a2 + NADPH + H+ → chlorophyllide a + NADP+ in the cytosol. chlorophyllide-a:NADP+ oxidoreductase, encoded by S_promiscuus_M_contig11_1423_1.

phosphatidylcholine resynthesis via glycerophosphocholine
- a 1,2-diacyl-sn-glycerol + CDP-choline ⇌ a phosphatidylcholine + CMP + H+ in the cytosol. diacylglycerol cholinephosphotransferase, encoded by (S_promiscuus_M_contig4_12414_1) or (S_promiscuus_M_contig20_5791_1).

diacylglycerol biosynthesis (PUFA enrichment in oilseed)
- a 1,2-diacyl-sn-glycerol + CDP-choline ⇌ a phosphatidylcholine + CMP + H+ in the cytosol. diacylglycerol cholinephosphotransferase, encoded by (S_promiscuus_M_contig4_12414_1) or (S_promiscuus_M_contig20_5791_1).

pyruvate fermentation to (S)-acetoin
- (S)-2-acetolactate + an oxidized electron carrier + H+ → diacetyl + CO2 + a reduced two electron carrier in the cytosol. RXN-6081, no gene assigned.

acrylate degradation
- 3-hydroxypropanoyl-CoA + H2O → H+ + 3-hydroxypropanoate + coenzyme A in the cytosol. rxn02261, encoded by (S_promiscuus_M_contig22_6404_1) or (S_promiscuus_M_contig8_18341_1).
- 3-oxopropanoate + coenzyme A + NAD(P)+ → acetyl-CoA + CO2 + NAD(P)H in the cytosol. 3-Oxopropanoate:NAD+ oxidoreductase (decarboxylating,, encoded by (S_promiscuus_M_contig32_10188_1) or (S_promiscuus_M_contig9_18880_1) or (S_promiscuus_M_contig16_3444_1) or (S_promiscuus_M_contig58_15838_1).

putrescine degradation IV
- 4-aminobutanal ⇌ 1-pyrroline + H2O in the cytosol. rxn05118, no gene assigned.

L-asparagine degradation II
- H2O + 2-oxosuccinamate → oxaloacetate + ammonium in the cytosol. 2-Oxosuccinamate amidohydrolase, encoded by (S_promiscuus_M_contig10_1294_1 and S_promiscuus_M_contig14_3095_1) or (S_promiscuus_M_contig39_11970_1) or (S_promiscuus_M_contig36_11273_1) or (S_promiscuus_M_contig3_9408_1).

formaldehyde oxidation III (mycothiol-dependent)
- formaldehyde + mycothiol → S-(hydroxymethyl)mycothiol in the cytosol. RXN-6581, no gene assigned.

volatile esters biosynthesis (during fruit ripening)
- benzoyl-CoA + benzyl alcohol → benzylbenzoate + coenzyme A in the cytosol. benzoyl-CoA:benzyl alcohol O-benzoyltransferase, encoded by S_promiscuus_M_contig4_12642_1.

benzoate biosynthesis I (CoA-dependent, beta-oxidative)
- benzoyl-CoA + benzyl alcohol → benzylbenzoate + coenzyme A in the cytosol. benzoyl-CoA:benzyl alcohol O-benzoyltransferase, encoded by S_promiscuus_M_contig4_12642_1.

volatile benzenoid biosynthesis I (ester formation)
- benzoyl-CoA + benzyl alcohol → benzylbenzoate + coenzyme A in the cytosol. benzoyl-CoA:benzyl alcohol O-benzoyltransferase, encoded by S_promiscuus_M_contig4_12642_1.

salicortin biosynthesis
- benzoyl-CoA + benzyl alcohol → benzylbenzoate + coenzyme A in the cytosol. benzoyl-CoA:benzyl alcohol O-benzoyltransferase, encoded by S_promiscuus_M_contig4_12642_1.

abscisic acid biosynthesis
- 9'-cis-neoxanthin + dioxygen → 2-cis,4-trans-xanthoxin + (3S,5R,6R)-3,5-dihydroxy-6,7-didehydro-5,6-dihydro-12'-apo-β-caroten-12'-al in the cytosol. 9-cis-epoxycarotenoid dioxygenase, encoded by (S_promiscuus_M_contig3_9304_1 and S_promiscuus_M_contig3_9308_1 and S_promiscuus_M_contig30_9596_1) or (S_promiscuus_M_contig3_9304_1 and S_promiscuus_M_contig3_9308_1) or (S_promiscuus_M_contig30_9596_1).

phytate degradation I
- D-myo-inositol (1,2,3) trisphosphate + H2O → D-myo-inositol (1,2) bisphosphate + phosphate in the cytosol. RXN-7250, encoded by (S_promiscuus_M_contig33_10470_1) or (S_promiscuus_M_contig43_13438_1) or (S_promiscuus_M_contig6_16033_1) or (S_promiscuus_M_contig18_4072_1).
- D-myo-inositol (1,2) bisphosphate + H2O → 1D-myo-inositol 2-monophosphate + phosphate in the cytosol. RXN-7246, encoded by (S_promiscuus_M_contig33_10470_1) or (S_promiscuus_M_contig43_13438_1) or (S_promiscuus_M_contig6_16033_1) or (S_promiscuus_M_contig18_4072_1).

trehalose biosynthesis II
- ADP-α-D-glucose + D-glucopyranose 6-phosphate → α,α-trehalose 6-phosphate + ADP + H+ in the cytosol. RXN-761, encoded by (S_promiscuus_M_contig29_8511_1) or (S_promiscuus_M_contig45_13677_1) or (S_promiscuus_M_contig29_8482_1).
- α,α-trehalose 6-phosphate + H2O → α,α-trehalose + phosphate in the cytosol. Trehalose-6-phosphate phosphohydrolase, encoded by (S_promiscuus_M_contig3_9434_1) or (S_promiscuus_M_contig29_8511_1) or (S_promiscuus_M_contig39_11786_1) or (S_promiscuus_M_contig20_5875_1) or (S_promiscuus_M_contig45_13677_1) or (S_promiscuus_M_contig3_9287_1) or (S_promiscuus_M_contig21_6260_1) or (S_promiscuus_M_contig10_932_1) or (S_promiscuus_M_contig10_936_1) or (S_promiscuus_M_contig55_15555_1).

pinobanksin biosynthesis
- pinocembrin chalcone → H+ + (2S)-pinocembrin in the cytosol. flavanone lyase (decyclizing), encoded by S_promiscuus_M_contig3_9176_1.

phytol salvage pathway
- phytol + CTP → CDP + H+ + phytyl monophosphate in the cytosol. CTP:phytol O-phosphotransferase, encoded by S_promiscuus_M_contig77_17784_1.

L-ascorbate biosynthesis II (L-gulose pathway)
- GDP-α-D-mannose → GDP-β-L-gulose in the cytosol. GDP-mannose 3,5-epimerase, encoded by (S_promiscuus_M_contig3_9143_1) or (S_promiscuus_M_contig2_4752_1).

VTC2 cycle
- GDP-α-D-mannose → GDP-β-L-galactose in the cytosol. GDP-mannose 3,5-epimerase, encoded by (S_promiscuus_M_contig2_4752_1) or (S_promiscuus_M_contig3_9143_1).
- GDP-β-L-galactose + α-D-mannose 1-phosphate → GDP-α-D-mannose + β-L-galactose 1-phosphate in the cytosol. RXN4FS-12, encoded by S_promiscuus_M_contig11_1634_1.

extended VTC2 cycle
- GDP-α-D-mannose → GDP-β-L-galactose in the cytosol. GDP-mannose 3,5-epimerase, encoded by (S_promiscuus_M_contig2_4752_1) or (S_promiscuus_M_contig3_9143_1).
- GDP-β-L-galactose + α-D-glucopyranose 1-phosphate → GDP-α-D-glucose + β-L-galactose 1-phosphate in the cytosol. RXN4FS-13, encoded by S_promiscuus_M_contig11_1634_1.

GDP-L-galactose biosynthesis
- GDP-α-D-mannose → GDP-β-L-galactose in the cytosol. GDP-mannose 3,5-epimerase, encoded by (S_promiscuus_M_contig2_4752_1) or (S_promiscuus_M_contig3_9143_1).

acyl-[acyl-carrier protein] thioesterase pathway
- a fatty acyl-[acyl-carrier protein] + H2O → a fatty acid + a soluble [acyl-carrier protein] + H+ in the cytosol. RXN-7902, encoded by (S_promiscuus_M_contig7_17323_1) or (S_promiscuus_M_contig2_5431_1) or (S_promiscuus_M_contig44_13470_1).

alkane biosynthesis II
- a long-chain fatty acid + coenzyme A + ATP → a long-chain fatty acyl-CoA + diphosphate + AMP in the cytosol. Palmitate:CoA ligase (AMP-forming), encoded by (S_promiscuus_M_contig10_925_1) or (S_promiscuus_M_contig36_11126_1) or (S_promiscuus_M_contig27_7964_1 and S_promiscuus_M_contig27_7974_1) or (S_promiscuus_M_contig45_13593_1) or (S_promiscuus_M_contig8_17832_1) or (S_promiscuus_M_contig42_13143_1) or (S_promiscuus_M_contig27_7974_1) or (S_promiscuus_M_contig48_13993_1) or (S_promiscuus_M_contig19_4516_1) or (S_promiscuus_M_contig27_7964_1).

long-chain fatty acid activation
- a long-chain fatty acid + coenzyme A + ATP → a long-chain fatty acyl-CoA + diphosphate + AMP in the cytosol. Palmitate:CoA ligase (AMP-forming), encoded by (S_promiscuus_M_contig10_925_1) or (S_promiscuus_M_contig36_11126_1) or (S_promiscuus_M_contig27_7964_1 and S_promiscuus_M_contig27_7974_1) or (S_promiscuus_M_contig45_13593_1) or (S_promiscuus_M_contig8_17832_1) or (S_promiscuus_M_contig42_13143_1) or (S_promiscuus_M_contig27_7974_1) or (S_promiscuus_M_contig48_13993_1) or (S_promiscuus_M_contig19_4516_1) or (S_promiscuus_M_contig27_7964_1).

capsanthin and capsorubin biosynthesis
- violaxanthin → capsorubin in the cytosol. violaxanthin-capsorubin isomerase (ketone-forming), encoded by (S_promiscuus_M_contig42_13261_1) or (S_promiscuus_M_contig8_17928_1).
- antheraxanthin → capsanthin in the cytosol. antheraxanthin-capsanthin isomerase (ketone-forming), encoded by (S_promiscuus_M_contig42_13261_1) or (S_promiscuus_M_contig8_17928_1).

lactucaxanthin biosynthesis
- δ-carotene → ε-carotene in the cytosol. rxn07631, encoded by S_promiscuus_M_contig8_17928_1.

cardiolipin and phosphatidylethanolamine biosynthesis (Xanthomonas)
- a CDP-diacylglycerol + a phosphatidylglycerol → a cardiolipin + CMP + H+ in the cytosol. RXN-8141, encoded by S_promiscuus_M_contig6_15977_1.

L-lysine degradation VI
- (S)-2-amino-6-oxohexanoate ⇌ 1-piperideine 6-carboxylate + H2O + H+ in the cytosol. 2-Aminoadipate 6-semialdehyde, no gene assigned.

L-lysine degradation VIII
- (S)-2-amino-6-oxohexanoate ⇌ 1-piperideine 6-carboxylate + H2O + H+ in the cytosol. 2-Aminoadipate 6-semialdehyde, no gene assigned.

L-lysine degradation IX
- (S)-2-amino-6-oxohexanoate ⇌ 1-piperideine 6-carboxylate + H2O + H+ in the cytosol. 2-Aminoadipate 6-semialdehyde, no gene assigned.

L-lysine degradation X
- glutarate semialdehyde + NADP+ + H2O → glutarate + NADPH + 2 H+ in the cytosol. RXN-8182, encoded by (S_promiscuus_M_contig53_15395_1) or (S_promiscuus_M_contig2_4759_1).

L-lysine degradation IV
- glutarate semialdehyde + NADP+ + H2O → glutarate + NADPH + 2 H+ in the cytosol. RXN-8182, encoded by (S_promiscuus_M_contig53_15395_1) or (S_promiscuus_M_contig2_4759_1).

L-lysine degradation I
- glutarate semialdehyde + NADP+ + H2O → glutarate + NADPH + 2 H+ in the cytosol. RXN-8182, encoded by (S_promiscuus_M_contig53_15395_1) or (S_promiscuus_M_contig2_4759_1).

L-lysine degradation III
- glutarate semialdehyde + NADP+ + H2O → glutarate + NADPH + 2 H+ in the cytosol. RXN-8182, encoded by (S_promiscuus_M_contig53_15395_1) or (S_promiscuus_M_contig2_4759_1).

bis(tungstenpterin) cofactor biosynthesis
- H+ + molybdopterin + ATP → molybdopterin adenine dinucleotide + diphosphate in the cytosol. ATP:molybdopterin adenylyltransferase, encoded by (S_promiscuus_M_contig13_2239_1) or (S_promiscuus_M_contig35_10871_1) or (S_promiscuus_M_contig5_14937_1) or (S_promiscuus_M_contig35_10870_1).

icosapentaenoate biosynthesis I (lower eukaryotes)
- a [glycerolipid]-α-linolenate + dioxygen + 2 a ferrocytochrome b5 + 2 H+ → a [glycerolipid]-stearidonate + 2 a ferricytochrome b5 + 2 H2O in the cytosol. α-linolenate Δ6-desaturase, encoded by (S_promiscuus_M_contig46_13876_1) or (S_promiscuus_M_contig34_10647_1) or (S_promiscuus_M_contig30_9779_1) or (S_promiscuus_M_contig18_4251_1) or (S_promiscuus_M_contig34_10647_1 and S_promiscuus_M_contig18_4251_1).

molybdenum cofactor sulfulylation (eukaryotes)
- MoO3-molybdopterin cofactor + L-cysteine + a reduced two electron carrier → Mo(O)2(S)-molybdopterin cofactor + L-alanine + H2O + an oxidized electron carrier in the cytosol. Mo-molybdopterin cofactor sulfurase, encoded by (S_promiscuus_M_contig37_11428_1) or (S_promiscuus_M_contig19_4453_1) or (S_promiscuus_M_contig15_3186_1).

betacyanin biosynthesis
- dopaquinone → H+ + leucodopachrome in the cytosol. rxn11972, no gene assigned.

L-tryptophan degradation I (via anthranilate)
- dioxygen + L-tryptophan → N-Formyl-L-kynurenine in the cytosol. D-tryptophan:oxygen 2,3-oxidoreductase (decyclizing), encoded by S_promiscuus_M_contig45_13720_1.

4-nitrotoluene degradation II
- H+ + (2Z,4E)-2-amino-5-methyl-muconate + H2O → (E)-5-methyl-2-oxo-3-hex-3-enedioate + ammonium in the cytosol. RXN-8840, encoded by S_promiscuus_M_contig41_12975_1.

propanethial S-oxide biosynthesis
- 2-aminoprop-2-enoate + H2O → pyruvate + ammonium in the cytosol. 2-Aminoacrylate aminohydrolase, no gene assigned.

alliin metabolism
- 2-aminoprop-2-enoate + H2O → pyruvate + ammonium in the cytosol. 2-Aminoacrylate aminohydrolase, no gene assigned.

methiin metabolism
- 2-aminoprop-2-enoate + H2O → pyruvate + ammonium in the cytosol. 2-Aminoacrylate aminohydrolase, no gene assigned.

(Z)-phenylmethanethial S-oxide biosynthesis
- 2-aminoprop-2-enoate + H2O → pyruvate + ammonium in the cytosol. 2-Aminoacrylate aminohydrolase, no gene assigned.

ethiin metabolism
- 2-aminoprop-2-enoate + H2O → pyruvate + ammonium in the cytosol. 2-Aminoacrylate aminohydrolase, no gene assigned.

peptidoglycan biosynthesis II (staphylococci)
- UDP-N-acetyl-α-D-muramoyl-L-alanyl-γ-D-glutamyl-L-lysyl-D-alanyl-D-alanine + di-trans,octa-cis-undecaprenyl phosphate ⇌ Und-PP-Mur2Ac-L-Ala-γ-D-Glu-L-Lys-D-Ala-D-Ala + UMP in the cytosol. MraY transferase, encoded by S_promiscuus_M_contig18_4298_1.

peptidoglycan biosynthesis IV (Enterococcus faecium)
- UDP-N-acetyl-α-D-muramoyl-L-alanyl-γ-D-glutamyl-L-lysyl-D-alanyl-D-alanine + di-trans,octa-cis-undecaprenyl phosphate ⇌ Und-PP-Mur2Ac-L-Ala-γ-D-Glu-L-Lys-D-Ala-D-Ala + UMP in the cytosol. MraY transferase, encoded by S_promiscuus_M_contig18_4298_1.

itaconate degradation
- itaconate + GTP + coenzyme A → itaconyl-CoA + GDP + phosphate in the cytosol. Itaconate:CoA ligase (IDP-forming), encoded by (S_promiscuus_M_contig50_15099_1) or (S_promiscuus_M_contig48_14131_1).

di-trans,poly-cis-undecaprenyl phosphate biosynthesis
- (2E,6E)-farnesyl diphosphate + 8 3-methylbut-3-en-1-yl diphosphate → di-trans,octa-cis-undecaprenyl diphosphate + 8 diphosphate in the cytosol. di-trans,poly-cis-Decaprenyl-diphosphate:isopentenyl-diphosphate, encoded by S_promiscuus_M_contig18_4175_1.

ubiquinol-6 biosynthesis from 4-hydroxybenzoate (eukaryotic)
- 4-Hydroxybenzoate + all-trans-hexaprenyl diphosphate → 4-hydroxy-3-hexaprenylbenzoate + diphosphate in the cytosol. rxn03894, encoded by (S_promiscuus_M_contig4_12024_1) or (S_promiscuus_M_contig19_4616_1) or (S_promiscuus_M_contig4_12025_1).
- 2-all trans-hexaprenyl-6-methoxyhydroquinone + S-adenosyl-L-methionine → H+ + 2-all-trans-hexaprenyl-6-methoxy-3-methyl-1,4-benzoquinol + S-adenosyl-L-homocysteine in the cytosol. RXN3O-54, encoded by S_promiscuus_M_contig29_8401_1.

spermine and spermidine degradation I
- spermine + dioxygen + H2O → spermidine + 3-aminopropanal + hydrogen peroxide in the cytosol. poylamine oxidase, encoded by (S_promiscuus_M_contig6_16277_1) or (S_promiscuus_M_contig60_16665_1).

beta-alanine biosynthesis IV
- spermine + dioxygen + H2O → spermidine + 3-aminopropanal + hydrogen peroxide in the cytosol. poylamine oxidase, encoded by (S_promiscuus_M_contig6_16277_1) or (S_promiscuus_M_contig60_16665_1).

spermine and spermidine degradation III
- spermine + dioxygen + H2O → spermidine + 3-aminopropanal + hydrogen peroxide in the cytosol. poylamine oxidase, encoded by (S_promiscuus_M_contig6_16277_1) or (S_promiscuus_M_contig60_16665_1).

3,5-dimethoxytoluene biosynthesis
- S-adenosyl-L-methionine + orcinol → H+ + 3-methoxy-5-hydroxytoluene + S-adenosyl-L-homocysteine in the cytosol. RXN-9017, encoded by S_promiscuus_M_contig26_7643_1.

ubiquinol-7 biosynthesis (prokaryotic)
- all-trans-heptaprenyl diphosphate + 4-Hydroxybenzoate → 4-hydroxy-3-heptaprenylbenzoate + diphosphate in the cytosol. RXN-9222, encoded by (S_promiscuus_M_contig4_12024_1) or (S_promiscuus_M_contig19_4616_1) or (S_promiscuus_M_contig4_12025_1).
- S-adenosyl-L-methionine + 2-methoxy-6-all trans-heptaprenyl-1,4-benzoquinol → H+ + 6-methoxy-3-methyl-2-all-trans-heptaprenyl-1,4-benzoquinol + S-adenosyl-L-homocysteine in the cytosol. 2-heptaprenyl-6-methoxy-1,4-benzoquinone methyltransferase, encoded by S_promiscuus_M_contig29_8401_1.

ubiquinol-7 biosynthesis (eukaryotic)
- all-trans-heptaprenyl diphosphate + 4-Hydroxybenzoate → 4-hydroxy-3-heptaprenylbenzoate + diphosphate in the cytosol. RXN-9222, encoded by (S_promiscuus_M_contig4_12024_1) or (S_promiscuus_M_contig19_4616_1) or (S_promiscuus_M_contig4_12025_1).
- S-adenosyl-L-methionine + 2-methoxy-6-all trans-heptaprenyl-1,4-benzoquinol → H+ + 6-methoxy-3-methyl-2-all-trans-heptaprenyl-1,4-benzoquinol + S-adenosyl-L-homocysteine in the cytosol. 2-heptaprenyl-6-methoxy-1,4-benzoquinone methyltransferase, encoded by S_promiscuus_M_contig29_8401_1.

glutaminyl-tRNAgln biosynthesis via transamidation
- a tRNAGln + L-glutamate + ATP → an L-glutamyl-[tRNAGln] + AMP + diphosphate in the cytosol. RXN-9386, encoded by S_promiscuus_M_contig11_1614_1.

oleate biosynthesis IV (anaerobic)
- a (3R)-3-hydroxydodecanoyl-[acp] → a (2E)-dodec-2-enoyl-[acp] + H2O in the cytosol. (3R)-3-Hydroxybutanoyl-[acyl-carrier-protein] hydro-lyase, encoded by S_promiscuus_M_contig3_9452_1.

mycobacterial sulfolipid biosynthesis
- a palmitoyl-[acp] + H2O → palmitate + a soluble [acyl-carrier protein] + H+ in the cytosol. fatty-acyl-ACP hydrolase, encoded by (S_promiscuus_M_contig7_17323_1) or (S_promiscuus_M_contig2_5431_1) or (S_promiscuus_M_contig44_13470_1).

palmitoleate biosynthesis II (plants and bacteria)
- a palmitoleoyl-[acp] + H2O → palmitoleate + a soluble [acyl-carrier protein] + H+ in the cytosol. RXN-9550, encoded by (S_promiscuus_M_contig2_5431_1) or (S_promiscuus_M_contig7_17323_1) or (S_promiscuus_M_contig44_13470_1).

stearate biosynthesis I (animals and fungi)
- palmitate + coenzyme A + ATP → palmitoyl-CoA + diphosphate + AMP in the cytosol. Palmitate:CoA ligase (AMP-forming), encoded by (S_promiscuus_M_contig10_925_1) or (S_promiscuus_M_contig36_11126_1) or (S_promiscuus_M_contig27_7964_1 and S_promiscuus_M_contig27_7974_1) or (S_promiscuus_M_contig45_13593_1) or (S_promiscuus_M_contig8_17832_1) or (S_promiscuus_M_contig42_13143_1) or (S_promiscuus_M_contig27_7974_1) or (S_promiscuus_M_contig48_13993_1) or (S_promiscuus_M_contig19_4516_1) or (S_promiscuus_M_contig27_7964_1).

(5Z)-dodecenoate biosynthesis I
- a (3R)-3-hydroxydecanoyl-[acp] → a (2E)-dec-2-enoyl-[acp] + H2O in the cytosol. (3R)-3-hydroxydecanoyl-[acyl-carrier protein] hydro-lyase, encoded by S_promiscuus_M_contig3_9452_1.

linoleate biosynthesis I (plants)
- oleoyl-CoA + a glycerolipid ⇌ a [glycerolipid]-oleate + coenzyme A in the cytosol. RXN-9670, encoded by (S_promiscuus_M_contig6_16383_1) or (S_promiscuus_M_contig3_9217_1) or (S_promiscuus_M_contig21_6018_1) or (S_promiscuus_M_contig7_17428_1) or (S_promiscuus_M_contig34_10644_1).

dimorphecolate biosynthesis
- oleoyl-CoA + a glycerolipid ⇌ a [glycerolipid]-oleate + coenzyme A in the cytosol. RXN-9670, encoded by (S_promiscuus_M_contig6_16383_1) or (S_promiscuus_M_contig3_9217_1) or (S_promiscuus_M_contig21_6018_1) or (S_promiscuus_M_contig7_17428_1) or (S_promiscuus_M_contig34_10644_1).

dimethylsulfoniopropanoate biosynthesis I (Wollastonia)
- dimethyl(3-oxopropyl)sulfanium + H2O + NAD+ → 2 H+ + dimethylsulfoniopropanoate + NADH in the cytosol. RXN-9758, encoded by (S_promiscuus_M_contig16_3464_1) or (S_promiscuus_M_contig45_13699_1) or (S_promiscuus_M_contig45_13699_1 and S_promiscuus_M_contig16_3464_1).

dimethylsulfoniopropanoate biosynthesis II (Spartina)
- dimethyl(3-oxopropyl)sulfanium + H2O + NAD+ → 2 H+ + dimethylsulfoniopropanoate + NADH in the cytosol. RXN-9758, encoded by (S_promiscuus_M_contig16_3464_1) or (S_promiscuus_M_contig45_13699_1) or (S_promiscuus_M_contig45_13699_1 and S_promiscuus_M_contig16_3464_1).

arsenate detoxification III
- arsenate + glutathione + a reduced glutaredoxin + 2 H+ → arsenous acid + a [glutaredoxin]-glutathione disulfide + H2O in the cytosol. arsenate reductase (glutaredoxin), encoded by (S_promiscuus_M_contig20_5762_1) or (S_promiscuus_M_contig14_2709_1).

arsenic detoxification (plants)
- arsenate + glutathione + a reduced glutaredoxin + 2 H+ → arsenous acid + a [glutaredoxin]-glutathione disulfide + H2O in the cytosol. arsenate reductase (glutaredoxin), encoded by (S_promiscuus_M_contig20_5762_1) or (S_promiscuus_M_contig14_2709_1).

3,5-dichlorocatechol degradation
- 2-chloro-cis-dienelactone + H2O → H+ + 2-chloromaleylacetate in the cytosol. rxn03801, encoded by (S_promiscuus_M_contig22_6518_1) or (S_promiscuus_M_contig10_1067_1) or (S_promiscuus_M_contig11_1652_1) or (S_promiscuus_M_contig3_9437_1).

3-chlorocatechol degradation I (ortho)
- trans-dienelactone + H2O → H+ + 2-maleylacetate in the cytosol. 4-carboxymethylenebut-2-en-4-olide lactonohydrolase, encoded by (S_promiscuus_M_contig22_6518_1) or (S_promiscuus_M_contig10_1067_1) or (S_promiscuus_M_contig11_1652_1) or (S_promiscuus_M_contig3_9437_1).

4,5-dichlorocatechol degradation
- 5-chloro-trans-dienelactone + H2O → 5-chloromaleylacetate + H+ in the cytosol. RXN-9887, encoded by (S_promiscuus_M_contig22_6518_1) or (S_promiscuus_M_contig10_1067_1) or (S_promiscuus_M_contig11_1652_1) or (S_promiscuus_M_contig3_9437_1).

3,4,6-trichlorocatechol degradation
- 2,5-dichloro-trans-dienelactone + H2O → 2,5-dichloromaleylacetate + H+ in the cytosol. 4-carboxymethylenebut-2-en-4-olide lactonohydrolase, encoded by (S_promiscuus_M_contig22_6518_1) or (S_promiscuus_M_contig10_1067_1) or (S_promiscuus_M_contig11_1652_1) or (S_promiscuus_M_contig3_9437_1).

chlorosalicylate degradation
- 2 H+ + 4-chlorosalicylate + dioxygen + NADH → 4-chlorocatechol + CO2 + H2O + NAD+ in the cytosol. 4-chlorosalicylate monooxygenase, encoded by (S_promiscuus_M_contig2_5553_1) or (S_promiscuus_M_contig3_9271_1) or (S_promiscuus_M_contig1_358_1).
- NADH + 2 H+ + 5-chlorosalicylate + dioxygen → 4-chlorocatechol + H2O + CO2 + NAD+ in the cytosol. 5-chlorosalicylate 1-monooxygenase, encoded by (S_promiscuus_M_contig1_358_1) or (S_promiscuus_M_contig3_9271_1) or (S_promiscuus_M_contig2_5553_1).

CMP-N-acetylneuraminate biosynthesis II (bacteria)
- UDP-N-acetyl-α-D-glucosamine + H2O → N-acetyl-α-D-mannosamine + UDP + H+ in the cytosol. RXN-9987, encoded by S_promiscuus_M_contig45_13600_1.

queuosine biosynthesis
- a guanine34 in tRNA + preQ1 → guanine + a 7-aminomethyl-7-deazaguanosine34 in tRNA in the cytosol. Q-insertase, encoded by (S_promiscuus_M_contig16_3457_1) or (S_promiscuus_M_contig2_5006_1).

queuosine biosynthesis III (queuosine salvage)
- a guanine34 in tRNA + preQ1 → guanine + a 7-aminomethyl-7-deazaguanosine34 in tRNA in the cytosol. Q-insertase, encoded by (S_promiscuus_M_contig16_3457_1) or (S_promiscuus_M_contig2_5006_1).

DIBOA-glucoside biosynthesis
- (1S,2R)-1-C-(indol-3-yl)glycerol 3-phosphate ⇌ indole + D-glyceraldehyde 3-phosphate in the cytosol. (1S,2R)-1-C-(indol-3-yl)glycerol 3-phosphate, encoded by (S_promiscuus_M_contig46_13885_1 and S_promiscuus_M_contig1_671_1) or (S_promiscuus_M_contig22_6348_1) or (S_promiscuus_M_contig1_671_1) or (S_promiscuus_M_contig46_13881_1).

taurine degradation IV
- taurine + 2-oxoglutarate + dioxygen → H+ + sulfite + 2-aminoacetaldehyde + succinate + CO2 in the cytosol. Taurine, 2-oxoglutarate:O2 oxidoreductase (sulfite-forming), encoded by S_promiscuus_M_contig2_5128_1.

methylglyoxal degradation III
- H+ + methylglyoxal + NADPH → hydroxyacetone + NADP+ in the cytosol. aldose reductase (methylglyoxal), encoded by (S_promiscuus_M_contig18_4190_1) or (S_promiscuus_M_contig4_12448_1) or (S_promiscuus_M_contig15_3200_1) or (S_promiscuus_M_contig44_13484_1) or (S_promiscuus_M_contig15_3196_1 and S_promiscuus_M_contig41_13009_1) or (S_promiscuus_M_contig15_3196_1) or (S_promiscuus_M_contig15_3196_1 and S_promiscuus_M_contig41_13009_1 and S_promiscuus_M_contig15_3200_1).

detoxification of reactive carbonyls in chloroplasts
- H+ + methylglyoxal + NADPH → hydroxyacetone + NADP+ in the cytosol. aldose reductase (methylglyoxal), encoded by (S_promiscuus_M_contig18_4190_1) or (S_promiscuus_M_contig4_12448_1) or (S_promiscuus_M_contig15_3200_1) or (S_promiscuus_M_contig44_13484_1) or (S_promiscuus_M_contig15_3196_1 and S_promiscuus_M_contig41_13009_1) or (S_promiscuus_M_contig15_3196_1) or (S_promiscuus_M_contig15_3196_1 and S_promiscuus_M_contig41_13009_1 and S_promiscuus_M_contig15_3200_1).

candicidin biosynthesis
- acetyl-CoA + a [carboxyl-carrier protein dimer]-N6-carboxybiotinyl-L-lysine → malonyl-CoA + a [biotin carboxyl-carrier-protein dimer]-N6-biotinyl-L-lysine in the cytosol. RXN0-5055, encoded by (S_promiscuus_M_contig57_15786_1) or (S_promiscuus_M_contig9_19088_1) or (S_promiscuus_M_contig33_10470_1) or (S_promiscuus_M_contig41_12944_1) or (S_promiscuus_M_contig8_18446_1) or (S_promiscuus_M_contig21_6074_1) or (S_promiscuus_M_contig31_9952_1).

lipoate biosynthesis and incorporation II
- a [lipoyl-carrier protein]-L-lysine + octanoate + ATP → AMP + diphosphate + H+ + a [lipoyl-carrier protein] N6-octanoyl-L-lysine in the cytosol. RXN0-5098, encoded by (S_promiscuus_M_contig41_12978_1) or (S_promiscuus_M_contig16_3536_1 and S_promiscuus_M_contig17_3967_1 and S_promiscuus_M_contig14_2995_1) or (S_promiscuus_M_contig35_10912_1 and S_promiscuus_M_contig35_10922_1 and S_promiscuus_M_contig11_1364_1 and S_promiscuus_M_contig35_10963_1 and S_promiscuus_M_contig35_10913_1 and S_promiscuus_M_contig35_10976_1) or (S_promiscuus_M_contig17_3967_1) or (S_promiscuus_M_contig35_10964_1) or (S_promiscuus_M_contig35_10976_1 and S_promiscuus_M_contig35_10963_1 and S_promiscuus_M_contig35_10912_1) or (S_promiscuus_M_contig35_10954_1 and S_promiscuus_M_contig35_10977_1 and S_promiscuus_M_contig35_10965_1) or (S_promiscuus_M_contig11_1364_1) or (S_promiscuus_M_contig1_216_1 and S_promiscuus_M_contig35_10911_1) or (S_promiscuus_M_contig16_3536_1 and S_promiscuus_M_contig14_2995_1) or (S_promiscuus_M_contig29_8482_1) or (S_promiscuus_M_contig35_10955_1 and S_promiscuus_M_contig35_10912_1 and S_promiscuus_M_contig35_10922_1 and S_promiscuus_M_contig35_10965_1 and S_promiscuus_M_contig35_10954_1 and S_promiscuus_M_contig11_1364_1 and S_promiscuus_M_contig35_10964_1 and S_promiscuus_M_contig1_216_1 and S_promiscuus_M_contig35_10963_1 and S_promiscuus_M_contig35_10913_1 and S_promiscuus_M_contig35_10976_1 and S_promiscuus_M_contig35_10977_1 and S_promiscuus_M_contig35_10911_1) or (S_promiscuus_M_contig35_10955_1) or (S_promiscuus_M_contig35_10966_1).
- 2 S-adenosyl-L-methionine + a [lipoyl-carrier protein] N6-octanoyl-L-lysine + an [Fe-S] cluster scaffold protein carrying a [4Fe-4S]+2 cluster + 6 H+ + 2 a reduced ferredoxin [iron-sulfur] cluster → a [lipoyl-carrier protein]-N6-[(R)-dihydrolipoyl]-L-lysine + 2 5'-deoxyadenosine + 2 L-methionine + an [Fe-S] cluster scaffold protein + 2 S2- + 4 Fe2+ + 2 an oxidized ferredoxin [iron-sulfur] cluster in the cytosol. LS, encoded by (S_promiscuus_M_contig4_12539_1) or (S_promiscuus_M_contig23_6864_1 and S_promiscuus_M_contig23_6863_1) or (S_promiscuus_M_contig4_12482_1) or (S_promiscuus_M_contig2_4812_1) or (S_promiscuus_M_contig40_12846_1) or (S_promiscuus_M_contig2_5663_1) or (S_promiscuus_M_contig45_13624_1) or (S_promiscuus_M_contig4_12528_1) or (S_promiscuus_M_contig30_9806_1) or (S_promiscuus_M_contig23_6864_1) or (S_promiscuus_M_contig4_12547_1) or (S_promiscuus_M_contig5_14590_1) or (S_promiscuus_M_contig23_6863_1) or (S_promiscuus_M_contig13_2519_1) or (S_promiscuus_M_contig4_12541_1 and S_promiscuus_M_contig4_12608_1 and S_promiscuus_M_contig4_12528_1 and S_promiscuus_M_contig4_12539_1) or (S_promiscuus_M_contig4_12540_1).

urea degradation I
- carbamate + 2 H+ → CO2 + ammonium in the cytosol. cyanase, no gene assigned.

cyanuric acid degradation II
- carbamate + 2 H+ → CO2 + ammonium in the cytosol. cyanase, no gene assigned.

uracil degradation III
- carbamate + 2 H+ → CO2 + ammonium in the cytosol. cyanase, no gene assigned.

allantoin degradation IV (anaerobic)
- carbamate + 2 H+ → CO2 + ammonium in the cytosol. cyanase, no gene assigned.

cyanuric acid degradation I
- carbamate + 2 H+ → CO2 + ammonium in the cytosol. cyanase, no gene assigned.

cyanate degradation
- carbamate + 2 H+ → CO2 + ammonium in the cytosol. cyanase, no gene assigned.
- hydrogencarbonate + H+ ⇌ CO2 + H2O in the cytosol. carbonate dehydratase, encoded by (S_promiscuus_M_contig3_9183_1) or (S_promiscuus_M_contig31_9958_1) or (S_promiscuus_M_contig13_2468_1) or (S_promiscuus_M_contig19_4367_1) or (S_promiscuus_M_contig13_2471_1 and S_promiscuus_M_contig13_2473_1 and S_promiscuus_M_contig34_10573_1) or (S_promiscuus_M_contig3_9183_1 and S_promiscuus_M_contig19_4367_1) or (S_promiscuus_M_contig3_8716_1) or (S_promiscuus_M_contig13_2471_1 and S_promiscuus_M_contig13_2473_1 and S_promiscuus_M_contig13_2468_1 and S_promiscuus_M_contig34_10573_1) or (S_promiscuus_M_contig9_19072_1).

glycerol-3-phosphate to cytochrome bo oxidase electron transfer
- a ubiquinone + sn-glycerol 3-phosphate → a ubiquinol + glycerone phosphate in the cytosol. sn-glycerol 3-phosphate:ubiquinone oxidoreductase, encoded by (S_promiscuus_M_contig9_18843_1) or (S_promiscuus_M_contig20_5937_1) or (S_promiscuus_M_contig21_6168_1) or (S_promiscuus_M_contig21_6176_1).

fucose degradation
- α-L-fucopyranose ⇌ β-L-fucopyranose in the cytosol. RXN0-5298, encoded by S_promiscuus_M_contig28_8146_1.

L-fucose degradation II
- α-L-fucopyranose ⇌ β-L-fucopyranose in the cytosol. RXN0-5298, encoded by S_promiscuus_M_contig28_8146_1.

NADH to cytochrome bo oxidase electron transfer II
- a ubiquinone + NADH + H+ → a ubiquinol + NAD+ in the cytosol. NADH dehydrogenase (ubiquinone), encoded by (S_promiscuus_M_contig48_14000_1) or (S_promiscuus_M_contig31_10099_1) or (S_promiscuus_M_contig18_4303_1) or (S_promiscuus_M_contig36_11118_1) or (S_promiscuus_M_contig8_18233_1) or (S_promiscuus_M_contig23_6824_1) or (S_promiscuus_M_contig8_17840_1) or (S_promiscuus_M_contig9_19069_1) or (S_promiscuus_M_contig19_4369_1) or (S_promiscuus_M_contig49_14249_1) or (S_promiscuus_M_contig32_10260_1) or (S_promiscuus_M_contig36_11062_1) or (S_promiscuus_M_contig29_8497_1) or (S_promiscuus_M_contig26_7535_1) or (S_promiscuus_M_contig98_19203_1) or (S_promiscuus_M_contig98_19196_1) or (S_promiscuus_M_contig98_19202_1) or (S_promiscuus_M_contig98_19200_1) or (S_promiscuus_M_contig5_14298_1) or (S_promiscuus_M_contig62_16769_1).

nitrate reduction VIIIb (dissimilatory)
- a ubiquinone + NADH + H+ → a ubiquinol + NAD+ in the cytosol. NADH dehydrogenase (ubiquinone), encoded by (S_promiscuus_M_contig48_14000_1) or (S_promiscuus_M_contig31_10099_1) or (S_promiscuus_M_contig18_4303_1) or (S_promiscuus_M_contig36_11118_1) or (S_promiscuus_M_contig8_18233_1) or (S_promiscuus_M_contig23_6824_1) or (S_promiscuus_M_contig8_17840_1) or (S_promiscuus_M_contig9_19069_1) or (S_promiscuus_M_contig19_4369_1) or (S_promiscuus_M_contig49_14249_1) or (S_promiscuus_M_contig32_10260_1) or (S_promiscuus_M_contig36_11062_1) or (S_promiscuus_M_contig29_8497_1) or (S_promiscuus_M_contig26_7535_1) or (S_promiscuus_M_contig98_19203_1) or (S_promiscuus_M_contig98_19196_1) or (S_promiscuus_M_contig98_19202_1) or (S_promiscuus_M_contig98_19200_1) or (S_promiscuus_M_contig5_14298_1) or (S_promiscuus_M_contig62_16769_1).

NADH to cytochrome bd oxidase electron transfer II
- a ubiquinone + NADH + H+ → a ubiquinol + NAD+ in the cytosol. NADH dehydrogenase (ubiquinone), encoded by (S_promiscuus_M_contig48_14000_1) or (S_promiscuus_M_contig31_10099_1) or (S_promiscuus_M_contig18_4303_1) or (S_promiscuus_M_contig36_11118_1) or (S_promiscuus_M_contig8_18233_1) or (S_promiscuus_M_contig23_6824_1) or (S_promiscuus_M_contig8_17840_1) or (S_promiscuus_M_contig9_19069_1) or (S_promiscuus_M_contig19_4369_1) or (S_promiscuus_M_contig49_14249_1) or (S_promiscuus_M_contig32_10260_1) or (S_promiscuus_M_contig36_11062_1) or (S_promiscuus_M_contig29_8497_1) or (S_promiscuus_M_contig26_7535_1) or (S_promiscuus_M_contig98_19203_1) or (S_promiscuus_M_contig98_19196_1) or (S_promiscuus_M_contig98_19202_1) or (S_promiscuus_M_contig98_19200_1) or (S_promiscuus_M_contig5_14298_1) or (S_promiscuus_M_contig62_16769_1).

cis-zeatin biosynthesis
- prenyl diphosphate + an adenosine37 in tRNA → N6-(3-methylbut-2-en-1-yl)-adenosine37 in tRNA + diphosphate in the cytosol. IPP transferase, encoded by S_promiscuus_M_contig2_5248_1.

methylphosphonate degradation I
- 5-phospho-α-D-ribose 1,2-cyclic phosphate + H2O → H+ + α-D-ribose 1,5-bisphosphate in the cytosol. phosphoribosyl 1,2-cyclic phosphodiesterase, encoded by (S_promiscuus_M_contig17_3792_1) or (S_promiscuus_M_contig2_5085_1).

lipoate biosynthesis and incorporation I
- an octanoyl-[acp] + a [lipoyl-carrier protein]-L-lysine → a [lipoyl-carrier protein] N6-octanoyl-L-lysine + a soluble [acyl-carrier protein] + H+ in the cytosol. LipB, encoded by (S_promiscuus_M_contig2_5362_1) or (S_promiscuus_M_contig10_1079_1).
- 2 S-adenosyl-L-methionine + a [lipoyl-carrier protein] N6-octanoyl-L-lysine + an [Fe-S] cluster scaffold protein carrying a [4Fe-4S]+2 cluster + 6 H+ + 2 a reduced ferredoxin [iron-sulfur] cluster → a [lipoyl-carrier protein]-N6-[(R)-dihydrolipoyl]-L-lysine + 2 5'-deoxyadenosine + 2 L-methionine + an [Fe-S] cluster scaffold protein + 2 S2- + 4 Fe2+ + 2 an oxidized ferredoxin [iron-sulfur] cluster in the cytosol. LS, encoded by (S_promiscuus_M_contig4_12539_1) or (S_promiscuus_M_contig23_6864_1 and S_promiscuus_M_contig23_6863_1) or (S_promiscuus_M_contig4_12482_1) or (S_promiscuus_M_contig2_4812_1) or (S_promiscuus_M_contig40_12846_1) or (S_promiscuus_M_contig2_5663_1) or (S_promiscuus_M_contig45_13624_1) or (S_promiscuus_M_contig4_12528_1) or (S_promiscuus_M_contig30_9806_1) or (S_promiscuus_M_contig23_6864_1) or (S_promiscuus_M_contig4_12547_1) or (S_promiscuus_M_contig5_14590_1) or (S_promiscuus_M_contig23_6863_1) or (S_promiscuus_M_contig13_2519_1) or (S_promiscuus_M_contig4_12541_1 and S_promiscuus_M_contig4_12608_1 and S_promiscuus_M_contig4_12528_1 and S_promiscuus_M_contig4_12539_1) or (S_promiscuus_M_contig4_12540_1).